D-ribose degradation in Sinobaca qinghaiensis

Class: Carbohydrate metabolism. Proteins placed by automatic annotation (unreviewed entries).

Sub-pathway: D-ribose 5-phosphate from beta-D-ribopyranose
Step 2 of 2: ribokinase (EC 2.7.1.15). Genes: rbsK (ATL39_2562, A0A419UZP4)
  D-ribose + ATP = D-ribose 5-phosphate + ADP + H(+) [RHEA:13697]
